Flagellar assembly - Aequorivita ciconiae
KEGG pathway aev02040
Organism: Aequorivita ciconiae (Prokaryotes > Bacteria > Bacteroidota > Aequorivita)
Derived from the reference map by orthology, which does not show that the pathway is active here.
Class: Cellular Processes > Cell motility

Genes
  EI546_02735: RNA polymerase sigma factor RpoD/SigA [K03086]
  EI546_14450: sigma-70 family RNA polymerase sigma factor [K03086]
  rpoN (EI546_12650): RNA polymerase sigma-54 factor [K03092]
